L-proline biosynthesis in Marinobacter flavimaris

Class: Amino-acid biosynthesis. Proteins placed by automatic annotation (unreviewed entries).

Sub-pathway: L-glutamate 5-semialdehyde from L-glutamate
Step 1 of 2: glutamate 5-kinase (EC 2.7.2.11). Genes: proB (DXI23_17260, A0A3D8GZ70)
  L-glutamate + ATP = L-glutamyl 5-phosphate + ADP [RHEA:14877]
Step 2 of 2: glutamate-5-semialdehyde dehydrogenase (EC 1.2.1.41). Genes: proA (DXI23_18430, A0A3D8GZD8)
  L-glutamate 5-semialdehyde + phosphate + NADP(+) = L-glutamyl 5-phosphate + NADPH + H(+) [RHEA:19541]

Sub-pathway: L-proline from L-glutamate 5-semialdehyde
Step 1 of 1: pyrroline-5-carboxylate reductase (EC 1.5.1.2). Genes: proC (DXI23_17860, A0A3D8GYQ1)
  L-proline + NAD(+) = (S)-1-pyrroline-5-carboxylate + NADH + 2 H(+) [RHEA:14105]
  L-proline + NADP(+) = (S)-1-pyrroline-5-carboxylate + NADPH + 2 H(+) [RHEA:14109]
